A KEGG organism pathway
Organism: Stenotrophomonas acidaminiphila (Prokaryotes > Bacteria > other Gammaproteobacteria > Stenotrophomonas)
Projected from a reference pathway through KEGG orthologs, so not all of it need apply to this organism.

Interactions and regulation (reference wiring, genes placed by orthology)
  Key: -> activation, -| inhibition, => induced expression, =| repressed expression, --- binding, -+- dissociation, ..> indirect effect, -/- lost interaction, ... state change.
  cheA_1/cheA_2 -> cheY_1/cheY_2; cheB_1; AOT14_19370 [cheV] (phosphorylation)
  cheB_1 -> AOT14_37030 [mcp] group (AOT14_37030 [mcp], AOT14_17920 [mcp], AOT14_19980 [mcp], AOT14_13090 [mcp], AOT14_19280 [mcp], AOT14_20020 [mcp], AOT14_20030 [mcp], AOT14_23230 [mcp], AOT14_36530 [mcp]) (demethylation, inhibition)
  AOT14_37030 [mcp] group -> the complex of cheW/AOT14_19930 [cheW] + cheA_1/cheA_2
  cheY_1/cheY_2 ..> the complex of fliN + fliM + fliG
  the complex of fliN + fliM + fliG ..> the complex of motA/motC + motB_1/motB_2
  cheD -> AOT14_37030 [mcp] group
  cheR -> AOT14_37030 [mcp] group (methylation, inhibition)
  cheZ -| cheY_1/cheY_2 (dephosphorylation)
  fliN -| cheY_1/cheY_2 (dephosphorylation)

Genes
  AOT14_37030: Methyl-accepting chemotaxis protein (MCP) signaling domain protein [K03406]
  AOT14_17920: chemotaxis protein [K03406]
  AOT14_19980: methyl-accepting chemotaxis receptor [K03406]
  AOT14_13090: chemotaxis protein [K03406]
  AOT14_19280: methyl-accepting chemotaxis protein [K03406]
  AOT14_20020: methyl-accepting chemotaxis protein [K03406]
  AOT14_20030: transmembrane methyl-accepting chemotaxis protein [K03406]
  AOT14_23230: transmembrane methyl-accepting chemotaxis protein I [K03406]
  AOT14_36530: methyl-accepting chemotaxis protein [K03406]
  cheA_1 (AOT14_19890): signal transduction histidine kinase [K03407; EC 2.7.13.3]
  cheA_2 (AOT14_19960): chemotaxis protein CheA [K03407; EC 2.7.13.3]
  AOT14_19930: CheW-like domain protein [K03408]
  cheW (AOT14_20000): purine binding chemotaxis protein CheW [K03408]
  cheY_1 (AOT14_19870): two component response regulator chemotaxis protein CheY [K03413]
  cheY_2 (AOT14_19950): two-component response regulator chemotaxis protein CheY [K03413]
  cheZ (AOT14_19880): chemotaxis protein [K03414]
  cheB_1 (AOT14_20060): chemotaxis-specific methylesterase [K03412; EC 3.1.1.61, 3.5.1.44]
  AOT14_19370: two-component response regulator chemotaxis signal transduction protein [K03415]
  cheD (AOT14_20050): chemoreceptor glutamine deamidase CheD [K03411; EC 3.5.1.44]
  cheR (AOT14_20040): chemotaxis protein methyltransferase [K00575; EC 2.1.1.80]
  fliG (AOT14_19690): flagellar motor switch protein [K02410]
  fliM (AOT14_19750): flagellar motor switch protein FliM [K02416]
  fliN (AOT14_19760): flagellar motor switch protein [K02417]
  motA (AOT14_02820): flagellar motor protein MotA [K02556]
  motC (AOT14_19900): flagellar motor protein [K02556]
  motB_1 (AOT14_02810): flagellar motor protein MotB [K02557]
  motB_2 (AOT14_19910): flagellar motor protein MotD [K02557]

This pathway is Bacterial chemotaxis - Stenotrophomonas acidaminiphila.
KEGG pathway sacz02030
Class: Cellular Processes > Cell motility
